# DNA damage response > nonhomologous end-joining (NHEJ) repair > KU-helicase-associated DNA exonuclease (WEX)

Organism: Chenopodium quinoa
Source: MapMan bin assignment (PLAZA 5.0)

Genes assigned to this bin (2):
- AUR62020861
- LOC110711738 (Werner Syndrome-like exonuclease)

Identifier: 14.4.2
Parent bin: DNA damage response > nonhomologous end-joining (NHEJ) repair
